NAD(+) biosynthesis in Tistlia consotensis USBA 355

Class: Cofactor biosynthesis. Proteins placed by automatic annotation (unreviewed entries).

Sub-pathway: nicotinate D-ribonucleotide from nicotinate
Step 1 of 1: nicotinate phosphoribosyltransferase (EC 6.3.4.21). Genes: SAMN05428998_101275 (A0A1Y6B3R4)
  5-phospho-alpha-D-ribose 1-diphosphate + nicotinate + ATP + H2O = nicotinate beta-D-ribonucleotide + ADP + phosphate + diphosphate [RHEA:36163]

Sub-pathway: deamido-NAD(+) from nicotinate D-ribonucleotide
Step 1 of 1: nicotinate-nucleotide adenylyltransferase (EC 2.7.7.18). Genes: nadD (SAMN05428998_104116, A0A1Y6BGL8)
  nicotinate beta-D-ribonucleotide + ATP + H(+) = deamido-NAD(+) + diphosphate [RHEA:22860]

Sub-pathway: NAD(+) from deamido-NAD(+) (L-Gln route)
Step 1 of 1: NAD(+) synthase (glutamine-hydrolyzing) (EC 6.3.5.1). Genes: nadE (SAMN05428998_15610, A0A1Y6CS76)
  deamido-NAD(+) + L-glutamine + ATP + H2O = L-glutamate + AMP + diphosphate + NAD(+) + H(+) [RHEA:24384]

Not placed at a step:
Other members. Genes: SAMN05428998_117110 (A0A1Y6C762)
